Viral life cycle - HIV-1 - Mycolicibacterium parafortuitum
KEGG pathway mpat03250
Organism: Mycolicibacterium parafortuitum (Prokaryotes > Bacteria > Actinomycetota > Mycolicibacterium)
Derived from the reference map by orthology, which does not show that the pathway is active here.
Only part of this genome's gene assignments is listed here.
Class: Genetic Information Processing > Information processing in viruses

Genes:
- ppiA (MPNTM1_01244): peptidyl-prolyl cis-trans isomerase A (cyclophilin A) [K03767; EC 5.2.1.8]
